Gut microbiome atlas model msp_0962: alpha-Linolenic acid metabolism
Organism: unclassified Anaerotruncus (metagenomic species pangenome msp_0962)
6 reactions.
The model file names no subsystems; reactions are grouped by the subsystem or pathway that their identifiers have in BiGG, VMH, KEGG or MetaCyc, so a group may be only a fragment of its pathway.

1. rxn07679, EC 4.2.1.17, 4.2.1.74
   H2O + trans-2-Enoyl-OPC8-CoA → 3-Hydroxy-OPC8-CoA  (cytosol)

2. rxn07680, EC 1.1.1.35, 1.1.1.211
   NADH + H+ + 3-Oxo-OPC8-CoA → NAD + 3-Hydroxy-OPC8-CoA  (cytosol)

3. rxn07683, EC 4.2.1.17, 4.2.1.74
   H2O + trans-2-Enoyl-OPC6-CoA → 3-Hydroxy-OPC6-CoA  (cytosol)

4. rxn07684, EC 1.1.1.35, 1.1.1.211
   NADH + H+ + 3-Oxo-OPC6-CoA → NAD + 3-Hydroxy-OPC6-CoA  (cytosol)

5. rxn07687, EC 4.2.1.17, 4.2.1.74
   H2O + trans-2-Enoyl-OPC4-CoA → 3-Hydroxy-OPC4-CoA  (cytosol)

6. rxn07688, EC 1.1.1.35, 1.1.1.211
   NADH + H+ + 3-Oxo-OPC4-CoA → NAD + 3-Hydroxy-OPC4-CoA  (cytosol)